DCAR_011987 targets
Daucus carota, PlantRegMap

Method: promoter scan with the factor's binding motif, no further support

Genes with the motif in their promoter (307):
DCAR_016966, DCAR_010037, DCAR_016792, DCAR_031582, DCAR_029435, DCAR_031173, DCAR_027689, DCAR_026548, DCAR_000704, DCAR_015502, DCAR_007725, DCAR_009310, DCAR_017168, DCAR_007819, DCAR_002062, DCAR_004171, DCAR_020519, DCAR_023455, DCAR_025118, DCAR_018099, DCAR_001281, DCAR_009313, DCAR_000767, DCAR_006081, DCAR_003654,
DCAR_021479, DCAR_031288, DCAR_027821, DCAR_004839, DCAR_002192, DCAR_030936, DCAR_001690, DCAR_007220, DCAR_012279, DCAR_004503, DCAR_016847, DCAR_032329, DCAR_010011, DCAR_010172, DCAR_012755, DCAR_023520, DCAR_011597, DCAR_025394, DCAR_030943, DCAR_025670, DCAR_021429, DCAR_012147, DCAR_015269, DCAR_004747, DCAR_009791,
DCAR_014789, DCAR_022845, DCAR_017251, DCAR_007678, DCAR_021865, DCAR_014995, DCAR_004086, DCAR_024695, DCAR_018363, DCAR_014602, DCAR_002097, DCAR_013535, DCAR_015124, DCAR_008658, DCAR_029543, DCAR_030763, DCAR_031233, DCAR_004276, DCAR_013586, DCAR_025137, DCAR_017330, DCAR_023902, DCAR_005346, DCAR_009678, DCAR_003784,
DCAR_022131, DCAR_017644, DCAR_027483, DCAR_022749, DCAR_010948, DCAR_010599, DCAR_013228, DCAR_005693, DCAR_016479, DCAR_019544, DCAR_017124, DCAR_027443, DCAR_013225, DCAR_020038, DCAR_029379, DCAR_009075, DCAR_003269, DCAR_002885, DCAR_003714, DCAR_026164, DCAR_020092, DCAR_011993, DCAR_014637, DCAR_007082, DCAR_017088,
DCAR_002076, DCAR_012505, DCAR_003023, DCAR_019656, DCAR_001256, DCAR_006431, DCAR_017073, DCAR_032298, DCAR_018790, DCAR_025634, DCAR_016964, DCAR_004082, DCAR_020983, DCAR_001766, DCAR_023360, DCAR_014079, DCAR_032328, DCAR_025036, DCAR_024454, DCAR_017044, DCAR_000745, DCAR_002322, DCAR_019237, DCAR_005217, DCAR_003531,
DCAR_023865, DCAR_013537, DCAR_009144, DCAR_030543, DCAR_023937, DCAR_009955, DCAR_022139, DCAR_002495, DCAR_008596, DCAR_030627, DCAR_028100, DCAR_009137, DCAR_023562, DCAR_025900, DCAR_011797, DCAR_018118, DCAR_008420, DCAR_007071, DCAR_003224, DCAR_032330, DCAR_006980, DCAR_009996, DCAR_024867, DCAR_010142, DCAR_031003,
DCAR_027252, DCAR_002351, DCAR_030889, DCAR_027751, DCAR_020890, DCAR_004331, DCAR_031948, DCAR_011091, DCAR_004840, DCAR_009868, DCAR_005573, DCAR_006173, DCAR_018181, DCAR_006554, DCAR_029657, DCAR_009474, DCAR_017916, DCAR_025901, DCAR_006048, DCAR_008946, DCAR_003751, DCAR_025391, DCAR_025668, DCAR_006267, DCAR_026433,
DCAR_011528, DCAR_029357, DCAR_017685, DCAR_006810, DCAR_030918, DCAR_029553, DCAR_010843, DCAR_001066, DCAR_031113, DCAR_017683, DCAR_029804, DCAR_031474, DCAR_026162, DCAR_013151, DCAR_006586, DCAR_009901, DCAR_005296, DCAR_029213, DCAR_002122, DCAR_032247, DCAR_014641, DCAR_022978, DCAR_020860, DCAR_015873, DCAR_013564,
DCAR_029044, DCAR_028120, DCAR_005482, DCAR_005638, DCAR_011482, DCAR_022226, DCAR_003560, DCAR_013407, DCAR_017598, DCAR_031363, DCAR_026667, DCAR_006033, DCAR_024586, DCAR_006566, DCAR_024162, DCAR_005555, DCAR_026317, DCAR_015767, DCAR_014518, DCAR_004816, DCAR_031069, DCAR_011311, DCAR_028986, DCAR_027552, DCAR_025252,
DCAR_019501, DCAR_020679, DCAR_020955, DCAR_031431, DCAR_010240, DCAR_007416, DCAR_022085, DCAR_014903, DCAR_009416, DCAR_014636, DCAR_029148, DCAR_005020, DCAR_024798, DCAR_025013, DCAR_006077, DCAR_021801, DCAR_003460, DCAR_017139, DCAR_014639, DCAR_031166, DCAR_005382, DCAR_031162, DCAR_022511, DCAR_002350, DCAR_004581,
DCAR_019245, DCAR_021220, DCAR_008040, DCAR_024850, DCAR_018915, DCAR_011685, DCAR_014215, DCAR_019121, DCAR_002788, DCAR_013572, DCAR_012483, DCAR_010671, DCAR_003448, DCAR_003754, DCAR_010014, DCAR_027667, DCAR_005552, DCAR_030568, DCAR_025935, DCAR_007532, DCAR_030550, DCAR_032171, DCAR_012490, DCAR_005014, DCAR_014938,
DCAR_028408, DCAR_023485, DCAR_004059, DCAR_004805, DCAR_003059, DCAR_015518, DCAR_015455, DCAR_029676, DCAR_006938, DCAR_020770, DCAR_004220, DCAR_017387, DCAR_019470, DCAR_032216, DCAR_022146, DCAR_029868, DCAR_030196, DCAR_030915, DCAR_017227, DCAR_007168, DCAR_018605, DCAR_002124, DCAR_006225, DCAR_004372, DCAR_003455,
DCAR_012055, DCAR_026301, DCAR_020493, DCAR_026098, DCAR_028149, DCAR_018476, DCAR_031631
